A KEGG organism pathway
Organism: Thioalkalivibrio versutus (Prokaryotes > Bacteria > other Gammaproteobacteria > Thioalkalivibrio)
The steps and any description are KEGG's general ones. This genome's genes are matched to them by orthology.

[Reaction sequence 1 (genes listed for only part of it)]
(1) Pyruvate => (R)-2-Methylmalate. Reaction R07399. No gene is listed for this step.
(2) (R)-2-Methylmalate <=> 2-Methylmaleate. (R)-2-Methylmalate <=> 2-Methylmaleate + H2O (R03896, EC 4.2.1.35). Catalysed by 3-isopropylmalate/(R)-2-methylmalate dehydratase large subunit: TVD_05475; 3-isopropylmalate/(R)-2-methylmalate dehydratase small subunit: TVD_05480.
(3) 2-Methylmaleate <=> D-erythro-3-Methylmalate. 2-Methylmaleate + H2O <=> D-erythro-3-Methylmalate (R03898, EC 4.2.1.35). Catalysed by 3-isopropylmalate/(R)-2-methylmalate dehydratase large subunit: TVD_05475; 3-isopropylmalate/(R)-2-methylmalate dehydratase small subunit: TVD_05480.
(4) D-erythro-3-Methylmalate <=> 2-Oxobutanoate. 2-Oxobutanoate + CO2 + NADH + H+ <=> D-erythro-3-Methylmalate + NAD+ (R00994, EC 1.1.1.85). Catalysed by 3-isopropylmalate dehydrogenase: TVD_05485.

[Further reactions]
- Pyruvate => (S)-2-Acetolactate. (S)-2-Acetolactate + CO2 <=> 2 Pyruvate (R00226, EC 2.2.1.6). Catalysed by acetolactate synthase I/II/III large subunit: TVD_10510, TVD_13055; acetolactate synthase I/III small subunit: TVD_10505.
- Itaconate <=> Itaconyl-CoA. ATP + Itaconate + CoA <=> ADP + Orthophosphate + Itaconyl-CoA (R02404, EC 6.2.1.5). Catalysed by succinyl-CoA synthetase alpha subunit: TVD_11330; succinyl-CoA synthetase beta subunit: sucC (TVD_11335).

This pathway is C5-Branched dibasic acid metabolism - Thioalkalivibrio versutus.
KEGG pathway tvr00660
Class: Metabolism > Carbohydrate metabolism
